IMP biosynthesis via salvage pathway in Nocardioides albidus

Class: Purine metabolism. Proteins placed by automatic annotation (unreviewed entries).

Sub-pathway: IMP from hypoxanthine
Step 1 of 1: hypoxanthine phosphoribosyltransferase (EC 2.4.2.8). Genes: hpt (FHP29_18880, A0A5C4VKX2)
  GMP + diphosphate = guanine + 5-phospho-alpha-D-ribose 1-diphosphate [RHEA:25424]
  IMP + diphosphate = hypoxanthine + 5-phospho-alpha-D-ribose 1-diphosphate [RHEA:17973]
